Organism: Antrihabitans stalactiti. Proteins placed by automatic annotation (unreviewed entries).

Other members. Genes: FGL95_03435 (A0A848KDI8)

Pathway: acetoin degradation (ketone degradation) in Antrihabitans stalactiti.
